One subsystem of EMBL GEMs Pannonibacter phragmitetus 31801, a genome-scale metabolic model of Pannonibacter phragmitetus 31801: 3 reactions and 8 genes.
The model file names no subsystems; reactions are grouped by the subsystem or pathway that their identifiers have in BiGG, VMH, KEGG or MetaCyc, so a group may be only a fragment of its pathway.

reaction | equation | compartment | EC | gene rule | PMID
Phenylacetyl-CoA oxygenase/reductase | H2 + O2 + Phenylacetyl-CoA => 1,2-Dihydroxy-1,2-dihydrophenylacetyl-CoA | cytosol | - | (WP_019966655.1 and WP_058899865.1 and WP_058900125.1 and WP_058901051.1 and WP_058901143.1) or (WP_019966655.1 and WP_058900125.1 and WP_058901051.1 and WP_058901052.1 and WP_058901143.1) or (WP_019966655.1 and WP_058901051.1 and WP_058901052.1 and WP_058901053.1 and WP_058901143.1) | -
L-Phenylalanine carboxy-lyase | H+ + L-Phenylalanine => CO2 + Phenethylamine | cytosol | 4.1.1.53 | - | -
Phenethylamine oxidase | H2O + O2 + Phenethylamine => Hydrogen peroxide + Ammonium + Phenylacetaldehyde | cytosol | 1.4.3.6 | WP_050473117.1 | -

Subsystem: Phenylalanine metabolism